# Lipid metabolism > galactolipid and sulfolipid biosynthesis > UDP-sulfoquinovose synthase

Organism: Lonicera japonica
Source: MapMan bin assignment (PLAZA 5.0)

Genes assigned to this bin (2):
- Lj7A268T22
- Lj7A269G19

Identifier: 5.3.6
Parent bin: Lipid metabolism > galactolipid and sulfolipid biosynthesis
